RNA processing > RNA modification > methylthiolation
Eragrostis curvula, MapMan bin assignment (PLAZA 5.0)

Identifier: 16.5.6
Parent bin: RNA processing > RNA modification
Child terms with annotated genes: RNA processing > RNA modification > methylthiolation > tRNA methylthiotransferase (1)

RNA processing > RNA modification > methylthiolation > tRNA methylthiotransferase (1):
EJB05_37941
